One subsystem of EMBL GEMs Leucobacter celer subsp astrifaciens CBX151, a genome-scale metabolic model of Leucobacter celer subsp astrifaciens CBX151: 4 reactions and 4 genes.
The model file names no subsystems; reactions are grouped by the subsystem or pathway that their identifiers have in BiGG, VMH, KEGG or MetaCyc, so a group may be only a fragment of its pathway.

1. Glycine C acetyltransferase  irreversible, EC 2.3.1.37
   L-2-Amino-3-oxobutanoate + CoA => Acetyl-CoA + Glycine  (cytosol)
   Genes: WP_053385160.1

2. HSDx, EC 1.1.1.3
   L-Homoserine + NAD+ <=> L-Aspartate 4-semialdehyde + H+ + NADH  (cytosol)
   Genes: WP_053384476.1

3. L-allo-Threonine Aldolase, EC 4.1.2.5
   L-Allo-threonine => Acetaldehyde + Glycine  (cytosol)
   Genes: WP_053382944.1 or WP_053383041.1

4. Threonine aldolase, EC 4.1.2.5
   L-Threonine => Acetaldehyde + Glycine  (cytosol)
   Genes: WP_053382944.1 or WP_053383041.1

Subsystem: Glycine, serine, alanine, and threonine metabolism